# Pyruvate metabolism - Carex rostrata (bottle sedge)
KEGG pathway crot00620
Organism: Carex rostrata (bottle sedge) (Eukaryotes > Plants > Monocots > Sedge family)
Genes are placed on KEGG's reference pathway by orthology. The organism may not use every step.
Only part of this genome's gene assignments is listed here.
Class: Metabolism > Carbohydrate metabolism

[Reactions]
  Enzyme N6-(dihydrolipoyl)lysine <=> Enzyme N6-(lipoyl)lysine. Enzyme N6-(dihydrolipoyl)lysine + NAD+ <=> Enzyme N6-(lipoyl)lysine + NADH + H+ (R07618, EC 1.8.1.4). Catalysed by dihydrolipoyl dehydrogenase: 144556987.
  Acetate <=> Acetyl adenylate. ATP + Acetate <=> Diphosphate + Acetyl adenylate (R00316, EC 6.2.1.1). Catalysed by acetyl-CoA synthetase: ACS (144550983); acetate/butyrate---CoA ligase: 144555196.
  Acetyl adenylate <=> Acetyl-CoA. Acetyl adenylate + CoA <=> AMP + Acetyl-CoA (R00236, EC 6.2.1.1). Catalysed by acetyl-CoA synthetase: ACS; acetate/butyrate---CoA ligase: 144555196.
  (S)-Malate <=> Fumarate. (S)-Malate <=> Fumarate + H2O (R01082, EC 4.2.1.2). Catalysed by fumarate hydratase, class II: FUM1 (144548918).
  Acetaldehyde <=> Acetate. Acetaldehyde + NAD+ + H2O <=> Acetate + NADH + H+ (R00710, EC 1.2.1.3). Catalysed by aldehyde dehydrogenase (NAD+): 144555645; aldehyde dehydrogenase family 7 member A1: ALDH7B4 (144574200).
  Ethanol <=> Acetaldehyde. Ethanol + NAD+ <=> Acetaldehyde + NADH + H+ (R00754, EC 1.1.1.1). Catalysed by S-(hydroxymethyl)glutathione dehydrogenase / alcohol dehydrogenase: HOT5 (144547999).
  Methylglyoxal => (R)-Lactate. (R)-Lactate <=> Methylglyoxal + H2O (R09796, EC 4.2.1.130). Catalysed by D-lactate dehydratase: DJ1D (144546480).
  (R)-S-Lactoylglutathione <=> Methylglyoxal. (R)-S-Lactoylglutathione <=> Glutathione + Methylglyoxal (R02530, EC 4.4.1.5). Catalysed by lactoylglutathione lyase: GLX1 (144569508).
